Organism: Christiangramia salexigens. Proteins placed by automatic annotation (unreviewed entries).

Sub-pathway: UMP from uridine
Step 1 of 1: uridine/cytidine kinase (EC 2.7.1.48). Genes: LPB144_01235 (A0A1L3J1W4)
  cytidine + ATP = CMP + ADP + H(+) [RHEA:24674]
  uridine + ATP = UMP + ADP + H(+) [RHEA:16825]

Pathway: UMP biosynthesis via salvage pathway (pyrimidine metabolism) in Christiangramia salexigens.
